Organism: Brassica rapa
Source: MapMan bin assignment (PLAZA 5.0)

Genes assigned to this bin (2):
- BraA07t29988Z
- BraA09t40455Z

MapMan bin: Cell cycle organisation > DNA replication > preinitiation > origin recognition complex > component ORC5
Identifier: 13.2.1.1.5
Parent bin: Cell cycle organisation > DNA replication > preinitiation > origin recognition complex
